One subsystem of EMBL GEMs Gordonia westfalica DSM 44215, a genome-scale metabolic model of Gordonia westfalica DSM 44215: 28 reactions and 30 genes.
The model file names no subsystems; reactions are grouped by the subsystem or pathway that their identifiers have in BiGG, VMH, KEGG or MetaCyc, so a group may be only a fragment of its pathway.

1. Acetylornithine deacetylase, EC 3.5.1.16
   N2-Acetyl-L-ornithine + H2O -> Acetate + Ornithine  (cytosol)
   Genes: WP_074853841.1

2. Ornithine carbamoyltransferase, EC 2.1.3.3
   Carbamoyl phosphate + Ornithine <-> L-Citrulline + H+ + Phosphate  (cytosol)
   Genes: WP_074849918.1

3. Argininosuccinate synthase, EC 6.3.4.5
   L-Aspartate + ATP + L-Citrulline -> AMP + N(omega)-(L-Arginino)succinate + H+ + Diphosphate  (cytosol)
   Genes: WP_074849916.1

4. Argininosuccinate lyase, EC 4.3.2.1
   N(omega)-(L-Arginino)succinate <-> L-Arginine + Fumarate  (cytosol)
   Genes: WP_074849915.1

5. Ornithine transaminase, EC 2.6.1.13
   2-Oxoglutarate + Ornithine -> L-Glutamate + L-Glutamate 5-semialdehyde  (cytosol)
   Genes: WP_074850329.1

6. L-glutamate 5-semialdehyde dehydratase (spontaneous)
   L-Glutamate 5-semialdehyde -> 1-Pyrroline-5-carboxylate + H+ + H2O  (cytosol)
   Genes: none (spontaneous)

7. 1-pyrroline-5-carboxylate dehydrogenase, EC 1.5.1.12
   1-Pyrroline-5-carboxylate + 2 H2O + NAD+ -> L-Glutamate + H+ + NADH  (cytosol)
   Genes: WP_074850823.1

8. N-acetylglutamate synthase, EC 2.3.1.1
   Acetyl-CoA + L-Glutamate -> N-Acetyl-L-glutamate + CoA + H+  (cytosol)
   Genes: WP_074849161.1 or WP_074849921.1

9. Acetylglutamate kinase, EC 2.7.2.8
   N-Acetyl-L-glutamate + ATP -> N-Acetyl-L-glutamyl 5-phosphate + ADP  (cytosol)
   Genes: WP_074849920.1

10. N-acetyl-g-glutamyl-phosphate reductase, EC 1.2.1.38
   N-Acetyl-L-glutamate 5-semialdehyde + NADP+ + Phosphate <-> N-Acetyl-L-glutamyl 5-phosphate + H+ + NADPH  (cytosol)
   Genes: WP_074849922.1

11. Acetylornithine transaminase, EC 2.6.1.11
   N2-Acetyl-L-ornithine + 2-Oxoglutarate <-> N-Acetyl-L-glutamate 5-semialdehyde + L-Glutamate  (cytosol)
   Genes: WP_074849919.1

12. N-acetylornithine deacetylase
   N-Acetyl-L-glutamate 5-semialdehyde + H2O -> Acetate + L-Glutamate 5-semialdehyde  (cytosol)
   Genes: WP_074853841.1

13. Glutamate 5-kinase, EC 2.7.2.11
   ATP + L-Glutamate -> ADP + L-Glutamate 5-phosphate  (cytosol)
   Genes: WP_074849267.1

14. Glutamate-5-semialdehyde dehydrogenase, EC 1.2.1.41
   L-Glutamate 5-phosphate + H+ + NADPH -> L-Glutamate 5-semialdehyde + NADP+ + Phosphate  (cytosol)
   Genes: WP_074849610.1

15. Glutamate 5 semialdehyde dehydrogenase, EC 1.2.1.41
   L-Glutamate 5-phosphate + H+ + NADH -> L-Glutamate 5-semialdehyde + NAD+ + Phosphate  (cytosol)
   Genes: WP_074849610.1

16. Pyrroline-5-carboxylate reductase, EC 1.5.1.2
   1-Pyrroline-5-carboxylate + 2 H+ + NADPH -> NADP+ + L-Proline  (cytosol)
   Genes: WP_074851214.1

17. Proline dehydrogenase, EC 1.5.99.8
   FAD + L-Proline -> 1-Pyrroline-5-carboxylate + FADH2 + H+  (cytosol)
   Genes: WP_074850825.1

18. Pyrroline-5-carboxylate reductase(nadh), EC 1.5.99.8
   1-Pyrroline-5-carboxylate + 2 H+ + NADH -> NAD+ + L-Proline  (cytosol)
   Genes: WP_074851214.1

19. Adenosylmethionine decarboxylase, EC 4.1.1.50
   S-Adenosyl-L-methionine + H+ -> S-Adenosylmethioninamine + CO2  (cytosol)

20. Spermidine synthase, EC 2.5.1.16
   S-Adenosylmethioninamine + Putrescine -> 5-Methylthioadenosine + H+ + Spermidine  (cytosol)
   Genes: WP_074851795.1

21. Methylthioadenosine nucleosidase, EC 3.2.2.9
   5-Methylthioadenosine + H2O -> 5-Methylthio-D-ribose + Adenine  (cytosol)
   Genes: WP_074849856.1

22. Aminopeptidase (pro-gly)
   H2O + L-Prolinylglycine -> Glycine + L-Proline  (cytosol)
   Genes: WP_074849399.1

23. Carbamoyl-phosphate synthase (glutamine-hydrolysing), EC 6.3.5.5
   2 ATP + L-Glutamine + H2O + Bicarbonate -> 2 ADP + Carbamoyl phosphate + L-Glutamate + 2 H+ + Phosphate  (cytosol)
   Genes: WP_074849040.1 or WP_074849041.1

24. Putrescine Transaminase, EC 2.6.1.82
   2-Oxoglutarate + Putrescine -> 4-Aminobutanal + L-Glutamate  (cytosol)
   Genes: WP_074853850.1

25. Aminobutyraldehyde dehydrogenase, EC 1.2.1.3
   4-Aminobutanal + H2O + NAD+ -> 4-Aminobutanoate + 2 H+ + NADH  (cytosol)
   Genes: WP_005201353.1 or WP_074850195.1 or WP_074854332.1

26. 4-aminobutyrate transaminase, EC 2.6.1.19
   4-Aminobutanoate + 2-Oxoglutarate -> L-Glutamate + Succinic semialdehyde  (cytosol)
   Genes: WP_074853259.1 or WP_074853850.1

27. Succinate-semialdehyde dehydrogenase (NAD), EC 1.2.1.24
   H2O + NAD+ + Succinic semialdehyde -> 2 H+ + NADH + Succinate  (cytosol)
   Genes: WP_074848727.1 or WP_074853846.1 or (WP_074848727.1 and WP_074852229.1)

28. Succinate-semialdehyde dehydrogenase (NADP), EC 1.2.1.79
   H2O + NADP+ + Succinic semialdehyde -> 2 H+ + NADPH + Succinate  (cytosol)
   Genes: WP_074848727.1 or WP_074850380.1 or WP_074852229.1 or WP_074852432.1 or WP_074853846.1 or (WP_074848727.1 and WP_074852229.1)

Genes: WP_074853259.1, WP_074853850.1, WP_005201353.1, WP_074850195.1, WP_074854332.1, WP_074849920.1, WP_074849161.1, WP_074849921.1, WP_074853841.1, WP_074849919.1, WP_074849922.1, WP_074849399.1, WP_074849915.1, WP_074849916.1, WP_074849040.1, WP_074849041.1, WP_074849610.1, WP_074849267.1, WP_074849856.1, WP_074849918.1, WP_074850329.1, WP_074850823.1, WP_074851214.1, WP_074850825.1, WP_074851795.1, WP_074848727.1, WP_074853846.1, WP_074852229.1, WP_074850380.1, WP_074852432.1

Subsystem: Arginine and proline metabolism